Urea degradation in Ochrobactrum soli

Class: Nitrogen metabolism. Proteins placed by automatic annotation (unreviewed entries).

Sub-pathway: CO(2) and NH(3) from urea (urease route)
Step 1 of 1: urease (EC 3.5.1.5). Genes: ureB (HKX02_07005, A0A2P9HD01), ureA (HKX02_07010, A0A2P9HD04), ureA (HKX02_10565, A0A2P9HFS1), ureB (HKX02_10575, A0A849KK13), ureC (HKX02_07000, A0A849KST6), ureC (HKX02_10580, A0A849KTF7)
  urea + 2 H2O + H(+) = hydrogencarbonate + 2 NH4(+) [RHEA:20557]
